Pathway: Monobactam biosynthesis - Aureococcus anophagefferens
KEGG pathway aaf00261
Organism: Aureococcus anophagefferens (Eukaryotes > Protists > Stramenopiles > Pelagophytes)
The steps and any description are KEGG's general ones. This genome's genes are matched to them by orthology.
Class: Metabolism > Biosynthesis of other secondary metabolites

Monobactams are beta-lactam antibiotics containing a monocyclic beta-lactam nucleus, which is structurally different from penicillin and cephalosporin core structures with another fused ring. This diagram shows biosynthesis of nocardicin A, a naturally occurring monobactam, via the pentapeptide formed by condensation of L-4-hydroxyphenylglycine (L-pHPG), L-arginine and L-serine. Other naturally occurring monobactams are also shown but the biosynthetic pathway is not yet fully characterized. Sulfazecin and other 3-aminomonobactamic acid derivatives are derived from serine or threonine, and tabtoxinine-beta-lactam is a phytotoxin. Aztreonam, a synthetic monobactam originally isolated as SQ 26,180 from Chromobacterium violaceum, is the first clinically used monobactam.

Reactions:
L-Aspartate => 4-Phospho-L-aspartate. ATP + L-Aspartate <=> ADP + 4-Phospho-L-aspartate (R00480, EC 2.7.2.4). Catalysed by aspartate kinase: AURANDRAFT_52842; bifunctional aspartokinase / homoserine dehydrogenase 1: AURANDRAFT_59414.
Sulfate => Adenylyl sulfate. ATP + Sulfate <=> Diphosphate + Adenylyl sulfate (R00529, EC 2.7.7.4). Catalysed by sulfate adenylyltransferase: AURANDRAFT_71195; 3'-phosphoadenosine 5'-phosphosulfate synthase: AURANDRAFT_68240, AURANDRAFT_72468.
(2S,4S)-4-Hydroxy-2,3,4,5-tetrahydrodipicolinate => 2,3,4,5-Tetrahydrodipicolinate. 2,3,4,5-Tetrahydrodipicolinate + NAD+ + H2O <=> (2S,4S)-4-Hydroxy-2,3,4,5-tetrahydrodipicolinate + NADH + H+ (R04198, EC 1.17.1.8). Catalysed by 4-hydroxy-tetrahydrodipicolinate reductase: AURANDRAFT_25872.
(2S,4S)-4-Hydroxy-2,3,4,5-tetrahydrodipicolinate => 2,3,4,5-Tetrahydrodipicolinate. 2,3,4,5-Tetrahydrodipicolinate + NADP+ + H2O <=> (2S,4S)-4-Hydroxy-2,3,4,5-tetrahydrodipicolinate + NADPH + H+ (R04199, EC 1.17.1.8). Catalysed by 4-hydroxy-tetrahydrodipicolinate reductase: AURANDRAFT_25872.

Other genes on the map:
AURANDRAFT_12664: hypothetical protein [K00133; EC 1.2.1.11]
